Organism: Malaciobacter halophilus. Proteins placed by automatic annotation (unreviewed entries).

Sub-pathway: menaquinol from 1,4-dihydroxy-2-naphthoate
Step 2 of 2: demethylmenaquinone methyltransferase (EC 2.1.1.163). Genes: menG (CP960_09860, A0A2N1J1B7)
  a 2-demethylmenaquinol + S-adenosyl-L-methionine = a menaquinol + S-adenosyl-L-homocysteine + H(+) [RHEA:42640]

Not placed at a step:
Member: aminodeoxyfutalosine synthase (EC 2.5.1.120). Genes: mqnE (CP960_02325, A0A2N1J593)
  3-[(1-carboxyvinyl)-oxy]benzoate + S-adenosyl-L-methionine + H2O = 6-amino-6-deoxyfutalosine + hydrogencarbonate + L-methionine + H(+) [RHEA:33075]
Member: cyclic dehypoxanthinyl futalosine synthase (EC 1.21.98.1). Genes: mqnC (CP960_07830, A0A2N1J2D5)
  dehypoxanthine futalosine + S-adenosyl-L-methionine = cyclic dehypoxanthinylfutalosinate + 5'-deoxyadenosine + L-methionine + H(+) [RHEA:33083]
Member: 5,8-dihydroxy-2-naphthoate synthase (EC 4.1.99.29). Genes: mqnD (CP960_04365, A0A2N1J4H7)
  cyclic dehypoxanthinylfutalosinate = 1,4-dihydroxy-6-naphthoate + dihydroxyacetone [RHEA:33087]
Member: chorismate dehydratase (EC 4.2.1.151). Genes: mqnA (CP960_08130, A0A2N1J245)
  chorismate = 3-[(1-carboxyvinyl)-oxy]benzoate + H2O [RHEA:40051]

Pathway: menaquinone biosynthesis (quinol/quinone metabolism) in Malaciobacter halophilus.
